Organism: Manihot esculenta
Source: MapMan bin assignment (MapMan store resource 540)

Genes assigned to this bin (2):
- LOC110624662 (serine/threonine-protein kinase CTR1)
- LOC110620754 (serine/threonine-protein kinase CTR1)

MapMan bin: Phytohormone action > ethylene > perception and signal transduction > regulatory EIN2-phosphorylating kinase (CTR1)
Identifier: 11.5.2.6
Parent bin: Phytohormone action > ethylene > perception and signal transduction
